Pyruvate metabolism in Granulicella tundricola MP5ACTX9
Subsystem of EMBL GEMs Granulicella tundricola MP5ACTX9, a genome-scale metabolic model of Granulicella tundricola MP5ACTX9. It holds 7 reactions and 7 genes.
The model file names no subsystems; reactions are grouped by the subsystem or pathway that their identifiers have in BiGG, VMH, KEGG or MetaCyc, so a group may be only a fragment of its pathway.

1. Acetate kinase, EC 2.7.2.15
   Acetate + ATP <-> Acetyl phosphate + ADP  (cytosol)
   Genes: WP_013578555.1 or WP_013580058.1

2. Acetyl-CoA synthetase, EC 6.2.1.1
   Acetate + ATP + CoA -> Acetyl-CoA + AMP + Diphosphate  (cytosol)
   Genes: WP_083808450.1

3. Lactate racemase, EC 5.1.2.1
   L-Lactate <-> D-Lactate  (cytosol)
   Genes: WP_013580784.1

4. D-Lactaldehyde NAD+ oxidoreductase (glutathione-formylating)
   Reduced glutathione + D-Lactaldehyde + NAD+ <-> H+ + (R)-S-Lactoylglutathione + NADH  (cytosol)
   Genes: WP_013578826.1

5. Pyruvate Oxidase (2)
   H+ + H2O + 1.5 O2 + Phosphate + Pyruvate -> Acetyl phosphate + CO2 + 2 Hydrogen peroxide  (cytosol)
   Genes: WP_013573003.1

6. Alcohol dehydrogenase  reverse rxn  acetaldehyde   ethanol, EC 1.1.1.71
   Acetaldehyde + H+ + NADH -> Ethanol + NAD+  (cytosol)
   Genes: WP_013580886.1

7. Alcohol dehydrogenase (ethanol), EC 1.1.1.71
   Ethanol + NAD+ <-> Acetaldehyde + H+ + NADH  (cytosol)
   Genes: WP_013580886.1

Genes: WP_013578555.1, WP_013580058.1, WP_083808450.1, WP_013580886.1, WP_013580784.1, WP_013578826.1, WP_013573003.1